L-methionine biosynthesis via salvage pathway in Niveibacterium umoris

Class: Amino-acid biosynthesis. Proteins placed by automatic annotation (unreviewed entries).

Sub-pathway: L-methionine from S-methyl-5-thio-alpha-D-ribose 1-phosphate
Step 1 of 6: S-methyl-5-thioribose-1-phosphate isomerase (EC 5.3.1.23). Genes: mtnA (GGR36_004078, A0A840BSR8)
  5-(methylsulfanyl)-alpha-D-ribose 1-phosphate = 5-(methylsulfanyl)-D-ribulose 1-phosphate [RHEA:19989]
  5-deoxy-alpha-D-ribose 1-phosphate = 5-deoxy-D-ribulose 1-phosphate [RHEA:61296]
